A KEGG organism pathway
Organism: Nostoc sp. CENA543 (Prokaryotes > Bacteria > Cyanobacteriota > Nostoc)
Genes are placed on KEGG's reference pathway by orthology. The organism may not use every step.

Reaction sequence 1:
Step 1: D-Fructose 6-phosphate <=> D-Mannose 6-phosphate. D-Mannose 6-phosphate <=> D-Fructose 6-phosphate (R00772, EC 5.3.1.8). Catalysed by mannose-6-phosphate isomerase: CLI64_12630, CLI64_21995.
Step 2: D-Mannose 6-phosphate <=> D-Mannose 1-phosphate (R01818, EC 5.4.2.8). Catalysed by mannose-1-phosphate guanylyltransferase / phosphomannomutase: CLI64_27625.
Step 3: D-Mannose 1-phosphate => GDP-mannose. GTP + D-Mannose 1-phosphate <=> Diphosphate + GDP-mannose (R00885, EC 2.7.7.13). Catalysed by mannose-1-phosphate guanylyltransferase: CLI64_00830; mannose-1-phosphate guanylyltransferase: CLI64_17520; mannose-1-phosphate guanylyltransferase / phosphomannomutase: CLI64_27625.

Reaction sequence 2:
Step 1: GDP-mannose => GDP-4-dehydro-6-deoxy-D-mannose. GDP-mannose <=> GDP-4-dehydro-6-deoxy-D-mannose + H2O (R00888, EC 4.2.1.47). Catalysed by GDPmannose 4,6-dehydratase: gmd (CLI64_02055), CLI64_12465.
Step 2: GDP-4-dehydro-6-deoxy-D-mannose => GDP-L-fucose. GDP-L-fucose + NADP+ <=> GDP-4-dehydro-6-deoxy-D-mannose + NADPH + H+ (R05692, EC 1.1.1.271). Catalysed by GDP-L-fucose synthase: CLI64_01865, CLI64_02060.

Further reactions:
  D-Fructose => D-Fructose 6-phosphate. ATP + D-Fructose <=> ADP + D-Fructose 6-phosphate (R00760, EC 2.7.1.4). Catalysed by fructokinase: CLI64_28505.
  D-Fructose 6-phosphate => D-Fructose 1,6-bisphosphate. ATP + D-Fructose 6-phosphate <=> ADP + D-Fructose 1,6-bisphosphate (R00756, EC 2.7.1.11). Catalysed by ATP-dependent phosphofructokinase / diphosphate-dependent phosphofructokinase: CLI64_07480, CLI64_10545.
  D-Fructose 1,6-bisphosphate => D-Fructose 6-phosphate. D-Fructose 1,6-bisphosphate + H2O <=> D-Fructose 6-phosphate + Orthophosphate (R00762, EC 3.1.3.11). Catalysed by fructose-1,6-bisphosphatase I: CLI64_18975; fructose-1,6-bisphosphatase II / sedoheptulose-1,7-bisphosphatase: glpX (CLI64_18455).
  D-Fructose 6-phosphate <=> D-Fructose 1,6-bisphosphate. Diphosphate + D-Fructose 6-phosphate <=> Orthophosphate + D-Fructose 1,6-bisphosphate (R00764, EC 2.7.1.90). Catalysed by ATP-dependent phosphofructokinase / diphosphate-dependent phosphofructokinase: CLI64_07480, CLI64_10545.
  D-Fructose 1,6-bisphosphate <=> D-Glyceraldehyde 3-phosphate. D-Fructose 1,6-bisphosphate <=> Glycerone phosphate + D-Glyceraldehyde 3-phosphate (R01068, EC 4.1.2.13). Catalysed by fructose-bisphosphate aldolase, class II: fba (CLI64_28585); fructose-bisphosphate aldolase, class I: CLI64_03645.
  D-Glyceraldehyde 3-phosphate <=> Glycerone phosphate (R01015, EC 5.3.1.1). Catalysed by triosephosphate isomerase (TIM): CLI64_18615.
  D-Fructose 1-phosphate <=> Glycerone phosphate + D-Glyceraldehyde (R02568, EC 4.1.2.13). Catalysed by fructose-bisphosphate aldolase, class II: fba; fructose-bisphosphate aldolase, class I: CLI64_03645.
  D-Sorbitol <=> D-Fructose. D-Sorbitol + NAD+ <=> D-Fructose + NADH + H+ (R00875, EC 1.1.1.14). Catalysed by L-iditol 2-dehydrogenase: CLI64_24650, CLI64_26495.

Compounds on the reference map, across all species:
D-Fructose 6-phosphate; D-Fructose; GDP-mannose; Glycerone phosphate; D-Glyceraldehyde 3-phosphate; D-Mannose; (S)-Lactate; L-Sorbose; alpha-D-Glucose; D-Mannose 6-phosphate; GDP-L-fucose; D-Fructose 1,6-bisphosphate; Mannitol; (S)-Lactaldehyde; Mannan; L-Rhamnose; D-Glyceraldehyde; D-Mannose 1-phosphate; D-Mannitol 1-phosphate; beta-D-Fructose 2,6-bisphosphate; D-Sorbitol; L-Rhamnulose; GDP-D-mannuronate; L-Fucose; D-Fructose 1-phosphate; Sorbitol 6-phosphate; L-Fuculose 1-phosphate; L-Rhamnulose 1-phosphate; GDP-4-dehydro-6-deoxy-D-mannose; Fructan; D-Allose; L-Fuconate; L-Fuculose; (Alginate)n; L-Rhamnonate; L-Rhamnofuranose; 1,4-beta-D-Mannan; Sorbose 1-phosphate; D-Allose 6-phosphate; GDP-6-deoxy-D-talose; L-Fucose 1-phosphate; L-Rhamnono-1,4-lactone; GDP-6-deoxy-D-mannose; beta-D-Fructose 2-phosphate; 2-Dehydro-3-deoxy-L-fuconate; 2-Dehydro-3-deoxy-L-rhamnonate; (beta-D-Mannuronate)n; Oligouronide with 4-deoxy-alpha-L-erythro-hex-4-enopyranuronosyl group; ADP-mannose; 2-(alpha-D-Mannosyl)-3-phosphoglycerate; 2-O-(alpha-D-Mannosyl)-D-glycerate; L-Fucono-1,5-lactone; D-Allulose 6-phosphate; 2,4-Diketo-3-deoxy-L-fuconate; beta-L-Fucopyranose

Name of this pathway: Fructose and mannose metabolism - Nostoc sp. CENA543
KEGG pathway noe00051
Class: Metabolism > Carbohydrate metabolism

Modules complete in this genome:
  GDP-L-Fuc biosynthesis, GDP-Man => GDP-L-Fuc (M01016)
  GDP-Man biosynthesis, Fru-6P => GDP-Man (M01000)

Related pathways:
  Glycolysis / Gluconeogenesis; Galactose metabolism; Ascorbate and aldarate metabolism; Amino sugar and nucleotide sugar metabolism; Pyruvate metabolism
